DNA damage response > nonhomologous end-joining (NHEJ) repair > LIG4-XRCC4 ligase complex > component XRCC4
Erigeron canadensis, MapMan bin assignment (PLAZA 5.0)

Identifier: 14.4.3.2
Parent bin: DNA damage response > nonhomologous end-joining (NHEJ) repair > LIG4-XRCC4 ligase complex

Genes assigned to this bin (1):
- ECA240G1129
